L-tryptophan biosynthesis in Candidatus Sulfurimonas baltica

Class: Amino-acid biosynthesis. Proteins placed by automatic annotation (unreviewed entries).

Sub-pathway: L-tryptophan from chorismate
Step 2 of 5: anthranilate phosphoribosyltransferase (EC 2.4.2.18). Genes: trpD (HUE88_05455, A0A7S7RNA9)
  N-(5-phospho-beta-D-ribosyl)anthranilate + diphosphate = 5-phospho-alpha-D-ribose 1-diphosphate + anthranilate [RHEA:11768]
Step 3 of 5: phosphoribosylanthranilate isomerase (EC 5.3.1.24). Genes: trpF (HUE88_02220, A0A7S7RNK4)
  N-(5-phospho-beta-D-ribosyl)anthranilate = 1-(2-carboxyphenylamino)-1-deoxy-D-ribulose 5-phosphate [RHEA:21540]
Step 4 of 5: indole-3-glycerol-phosphate synthase (EC 4.1.1.48). Genes: trpC (HUE88_08735, A0A7S7LTX6)
  1-(2-carboxyphenylamino)-1-deoxy-D-ribulose 5-phosphate + H(+) = (1S,2R)-1-C-(indol-3-yl)glycerol 3-phosphate + CO2 + H2O [RHEA:23476]
Step 5 of 5: tryptophan synthase (EC 4.2.1.20). Genes: trpB (HUE88_11690, A0A7S7LUL1), trpB (HUE88_05240, A0A7S7LX53), trpA (HUE88_10325, A0A7S7RLV2)
  (1S,2R)-1-C-(indol-3-yl)glycerol 3-phosphate + L-serine = D-glyceraldehyde 3-phosphate + L-tryptophan + H2O [RHEA:10532]
